Organism: Corynebacterium anserum. Proteins placed by automatic annotation (unreviewed entries).

Sub-pathway: CO(2) and NH(3) from urea (urease route)
Step 1 of 1: urease (EC 3.5.1.5). Genes: ureA (GP473_08460, A0A7G7YQA6)
  urea + 2 H2O + H(+) = hydrogencarbonate + 2 NH4(+) [RHEA:20557]

Pathway: urea degradation (nitrogen metabolism) in Corynebacterium anserum.
